A KEGG organism pathway
Organism: Streptomyces pactum (Prokaryotes > Bacteria > Actinomycetota > Streptomyces)
Projected from a reference pathway through KEGG orthologs, so not all of it need apply to this organism.

[Reaction sequence 1 (genes listed for only part of it)]
1. L-Glutamate => 4-Aminobutanoate. Reaction R00261. No gene is listed for this step.
2. 4-Aminobutanoate <=> Succinate semialdehyde. 4-Aminobutanoate + 2-Oxoglutarate <=> Succinate semialdehyde + L-Glutamate (R01648, EC 2.6.1.19). Catalysed by 4-aminobutyrate aminotransferase: B1H29_07000, B1H29_32975; 4-aminobutyrate aminotransferase / (S)-3-amino-2-methylpropionate transaminase / 5-aminovalerate transaminase: B1H29_10350.
3. Succinate semialdehyde => Succinate. Succinate semialdehyde + NAD+ + H2O <=> Succinate + NADH + H+ (R00713, EC 1.2.1.16). Catalysed by succinate-semialdehyde dehydrogenase / glutarate-semialdehyde dehydrogenase: gabD2 (B1H29_14590), B1H29_31515, B1H29_32980. Alternatively: Succinate semialdehyde + NADP+ + H2O <=> Succinate + NADPH + H+ (R00714, EC 1.2.1.16, 1.2.1.79). Catalysed by succinate-semialdehyde dehydrogenase / glutarate-semialdehyde dehydrogenase: gabD2, B1H29_31515, B1H29_32980.

[Reaction sequence 2 (genes listed for only part of it)]
1. Acetyl-CoA <=> Acetoacetyl-CoA. 2 Acetyl-CoA <=> CoA + Acetoacetyl-CoA (R00238, EC 2.3.1.9). Catalysed by acetyl-CoA C-acetyltransferase: B1H29_05595, B1H29_11565, B1H29_15860, B1H29_22105.
2. Acetoacetyl-CoA + Acetyl-CoA => (S)-3-Hydroxy-3-methylglutaryl-CoA. Reaction R01978. No gene is listed for this step.
3. (S)-3-Hydroxy-3-methylglutaryl-CoA => Acetoacetate + Acetyl-CoA. (S)-3-Hydroxy-3-methylglutaryl-CoA <=> Acetyl-CoA + Acetoacetate (R01360, EC 4.1.3.4). Catalysed by hydroxymethylglutaryl-CoA lyase: B1H29_23555.
4. Acetoacetate <=> (R)-3-Hydroxybutanoate. (R)-3-Hydroxybutanoate + NAD+ <=> Acetoacetate + NADH + H+ (R01361, EC 1.1.1.30). Catalysed by 3-hydroxybutyrate dehydrogenase: B1H29_32815.
5. From the product of step 3: Acetoacetate => Acetone. Reaction R01366. No gene is listed for this step.

[Further reactions]
  Acetoacetate <=> Acetoacetyl-CoA. Succinyl-CoA + Acetoacetate <=> Succinate + Acetoacetyl-CoA (R00410, EC 2.8.3.5). Catalysed by 3-oxoacid CoA-transferase subunit A: B1H29_05735; 3-oxoacid CoA-transferase subunit B: B1H29_05740.
  Acetoacetate => Acetoacetyl-CoA. ATP + Acetoacetate + CoA <=> AMP + Diphosphate + Acetoacetyl-CoA (R01357, EC 6.2.1.16). Catalysed by acetoacetyl-CoA synthetase: B1H29_30680.
  Succinate <=> Fumarate. Quinone + Succinate <=> Hydroquinone + Fumarate (R02164, EC 1.3.5.1). Catalysed by succinate dehydrogenase flavoprotein subunit: sdhA (B1H29_04030), B1H29_13045, B1H29_14175; succinate dehydrogenase iron-sulfur subunit: B1H29_04025, B1H29_13050, B1H29_14180; succinate dehydrogenase cytochrome b subunit: B1H29_04035, B1H29_14165; succinate dehydrogenase membrane anchor subunit: B1H29_14170.
  Pyruvate => (S)-2-Acetolactate. (S)-2-Acetolactate + CO2 <=> 2 Pyruvate (R00226, EC 2.2.1.6). Catalysed by acetolactate synthase I/II/III large subunit: B1H29_11070, B1H29_23605; acetolactate synthase I/III small subunit: B1H29_11065.
  Pyruvate => Acetyl-CoA. 2 Reduced ferredoxin + Acetyl-CoA + CO2 + 2 H+ <=> 2 Oxidized ferredoxin + Pyruvate + CoA (R01196, EC 1.2.7.11). Catalysed by 2-oxoglutarate/2-oxoacid ferredoxin oxidoreductase subunit alpha: B1H29_15400; 2-oxoglutarate/2-oxoacid ferredoxin oxidoreductase subunit beta: B1H29_15405.
  Butanoyl-CoA => Crotonoyl-CoA. Butanoyl-CoA + FAD <=> FADH2 + Crotonoyl-CoA (R01175, EC 1.3.8.1). Catalysed by butyryl-CoA dehydrogenase: B1H29_29040.
  Crotonoyl-CoA <=> (S)-3-Hydroxybutanoyl-CoA. (S)-3-Hydroxybutanoyl-CoA <=> Crotonoyl-CoA + H2O (R03026, EC 4.2.1.17). Catalysed by enoyl-CoA hydratase: B1H29_11330; 3-hydroxyacyl-CoA dehydrogenase / enoyl-CoA hydratase / 3-hydroxybutyryl-CoA epimerase: B1H29_05590.
  (S)-3-Hydroxybutanoyl-CoA <=> Acetoacetyl-CoA. (S)-3-Hydroxybutanoyl-CoA + NAD+ <=> Acetoacetyl-CoA + NADH + H+ (R01975, EC 1.1.1.35). Catalysed by 3-hydroxyacyl-CoA dehydrogenase / enoyl-CoA hydratase / 3-hydroxybutyryl-CoA epimerase: B1H29_05590.
  (S)-3-Hydroxybutanoyl-CoA <=> Acetoacetyl-CoA. (S)-3-Hydroxybutanoyl-CoA + NADP+ <=> Acetoacetyl-CoA + NADPH + H+ (R01976, EC 1.1.1.157). Catalysed by 3-hydroxybutyryl-CoA dehydrogenase: B1H29_06745, B1H29_09285, B1H29_11635, B1H29_11730, B1H29_18345, B1H29_29605.
  (S)-3-Hydroxybutanoyl-CoA <=> (R)-3-Hydroxybutanoyl-CoA (R03276, EC 5.1.2.3). Catalysed by 3-hydroxyacyl-CoA dehydrogenase / enoyl-CoA hydratase / 3-hydroxybutyryl-CoA epimerase: B1H29_05590.
  Crotonoyl-CoA => Butanoyl-CoA. Butanoyl-CoA + NADP+ <=> Crotonoyl-CoA + NADPH + H+ (R09738, EC 1.3.1.86). Catalysed by crotonyl-CoA reductase: B1H29_06755.
  Maleic acid <=> Fumarate (R01087, EC 5.2.1.1). Catalysed by maleate isomerase: B1H29_23320.
  Glutaconyl-1-CoA => Crotonoyl-CoA. Glutaconyl-1-CoA <=> Crotonoyl-CoA + CO2 (R03028, EC 1.3.8.6, 7.2.4.5). Catalysed by glutaconyl-CoA/methylmalonyl-CoA decarboxylase subunit gamma: B1H29_35015.

[Other genes on the map]
  B1H29_11735: crotonyl-CoA carboxylase/reductase [K28720; EC 1.3.1.129]

The pathway described above: Butanoate metabolism - Streptomyces pactum
KEGG pathway spac00650
Class: Metabolism > Carbohydrate metabolism
